7,8-dihydroneopterin triphosphate biosynthesis in Coccomyxa subellipsoidea C-169

Class: Cofactor biosynthesis. Proteins placed by automatic annotation (unreviewed entries).

Sub-pathway: 7,8-dihydroneopterin triphosphate from GTP
Step 1 of 1: GTP cyclohydrolase I (EC 3.5.4.16). Genes: COCSUDRAFT_18992 (I0YPL6)
  GTP + H2O = 7,8-dihydroneopterin 3'-triphosphate + formate + H(+) [RHEA:17473]
